# Multi-process regulation > Programmed Cell Death (PCD) system > PCD regulatory protein (CAD1)

Organism: Brassica napus
Source: MapMan bin assignment (PLAZA 5.0)

Genes assigned to this bin (4):
- A07p10390
- A08p24940
- C03p76030
- C07p15940

Identifier: 27.2.11
Parent bin: Multi-process regulation > Programmed Cell Death (PCD) system
